Inositol phosphate metabolism - Roseibium algicola
KEGG pathway lagg00562
Organism: Roseibium algicola (Prokaryotes > Bacteria > Alphaproteobacteria > Roseibium)
The steps and any description are KEGG's general ones. This genome's genes are matched to them by orthology.
Class: Metabolism > Carbohydrate metabolism

## Reactions
* 1D-myo-Inositol 3-phosphate => myo-Inositol. 1D-myo-Inositol 3-phosphate + H2O <=> myo-Inositol + Orthophosphate (R01187, EC 3.1.3.25). Catalysed by myo-inositol-1(or 4)-monophosphatase: B0E33_00735, B0E33_06465, B0E33_14630, B0E33_16295.
* Inositol 1-phosphate => myo-Inositol. Inositol 1-phosphate + H2O <=> myo-Inositol + Orthophosphate (R01185, EC 3.1.3.25). Catalysed by myo-inositol-1(or 4)-monophosphatase: B0E33_00735, B0E33_06465, B0E33_14630, B0E33_16295.
* myo-Inositol <=> 2,4,6/3,5-Pentahydroxycyclohexanone. myo-Inositol + NAD+ <=> 2,4,6/3,5-Pentahydroxycyclohexanone + NADH + H+ (R01183, EC 1.1.1.18). Catalysed by myo-inositol 2-dehydrogenase / D-chiro-inositol 1-dehydrogenase: B0E33_16985.
* 2,4,6/3,5-Pentahydroxycyclohexanone <=> 3D-3,5/4-Trihydroxycyclohexane-1,2-dione. 2,4,6/3,5-Pentahydroxycyclohexanone <=> 3D-3,5/4-Trihydroxycyclohexane-1,2-dione + H2O (R02782, EC 4.2.1.44). Catalysed by inosose dehydratase: B0E33_16950.
* 3D-3,5/4-Trihydroxycyclohexane-1,2-dione => 5-Deoxy-D-glucuronate. 3D-3,5/4-Trihydroxycyclohexane-1,2-dione + H2O <=> 5-Deoxy-D-glucuronate (R08603, EC 3.7.1.22). Catalysed by 3D-(3,5/4)-trihydroxycyclohexane-1,2-dione acylhydrolase (decyclizing): B0E33_16955.
* 5-Deoxy-D-glucuronate <=> 2-Deoxy-5-keto-D-gluconic acid (R08503, EC 5.3.1.30). Catalysed by 5-deoxy-glucuronate isomerase: B0E33_16945.
* 2-Deoxy-5-keto-D-gluconic acid => 2-Deoxy-5-keto-D-gluconic acid 6-phosphate. 2-Deoxy-5-keto-D-gluconic acid + ATP <=> 2-Deoxy-5-keto-D-gluconic acid 6-phosphate + ADP (R05661, EC 2.7.1.92). Catalysed by 5-dehydro-2-deoxygluconokinase: B0E33_16960.
* 3-Oxopropanoate => Acetyl-CoA. 3-Oxopropanoate + CoA + NAD+ <=> Acetyl-CoA + CO2 + NADH + H+ (R00705, EC 1.2.1.18, 1.2.1.27). Catalysed by malonate-semialdehyde dehydrogenase (acetylating) / methylmalonate-semialdehyde dehydrogenase: B0E33_28420.
* 3-Oxopropanoate => Acetyl-CoA. 3-Oxopropanoate + CoA + NADP+ <=> Acetyl-CoA + CO2 + NADPH + H+ (R00706, EC 1.2.1.18). Catalysed by malonate-semialdehyde dehydrogenase (acetylating) / methylmalonate-semialdehyde dehydrogenase: B0E33_28420.
* Glycerone phosphate => D-Glyceraldehyde 3-phosphate. D-Glyceraldehyde 3-phosphate <=> Glycerone phosphate (R01015, EC 5.3.1.1). Catalysed by triosephosphate isomerase (TIM): B0E33_26075.
* myo-Inositol 4-phosphate => myo-Inositol. myo-Inositol 4-phosphate + H2O <=> myo-Inositol + Orthophosphate (R01186, EC 3.1.3.25). Catalysed by myo-inositol-1(or 4)-monophosphatase: B0E33_00735, B0E33_06465, B0E33_14630, B0E33_16295.
* 1D-chiro-Inositol <=> 1-Keto-D-chiro-inositol. 1D-chiro-Inositol + NAD+ <=> 1-Keto-D-chiro-inositol + NADH + H+ (R09951, EC 1.1.1.369). Catalysed by myo-inositol 2-dehydrogenase / D-chiro-inositol 1-dehydrogenase: B0E33_16985.
